# Phytohormone action > jasmonic acid > biosynthesis > allene oxidase cyclase (AOC)

Organism: Brassica oleracea
Source: MapMan bin assignment (PLAZA 5.0)

Genes assigned to this bin (5):
- BolC7t43996H
- BolC7t43997H
- BolC8t49228H
- BolC9t56052H
- BolC9t56054H

Identifier: 11.7.1.4
Parent bin: Phytohormone action > jasmonic acid > biosynthesis
